Organism: Populus trichocarpa
Source: MapMan bin assignment (PLAZA 5.0)

Genes assigned to this bin (1):
- LOC7465134

MapMan bin: Coenzyme metabolism > FMN/FAD biosynthesis > monofunctional GTP cyclohydrolase II (RibA)
Identifier: 7.10.2
Parent bin: Coenzyme metabolism > FMN/FAD biosynthesis
